Organism: Ananas comosus
Source: MapMan bin assignment (PLAZA 5.0)

Genes assigned to this bin (2):
- LOC109720043 (protein FLUORESCENT IN BLUE LIGHT, chloroplastic-like)
- LOC109725396 (protein FLUORESCENT IN BLUE LIGHT, chloroplastic-like)

MapMan bin: Coenzyme metabolism > tetrapyrrol biosynthesis > 5-aminolevulinic acid formation > glutamyl-tRNA reductase regulation > regulatory factor (FLU)
Identifier: 7.12.1.3.1
Parent bin: Coenzyme metabolism > tetrapyrrol biosynthesis > 5-aminolevulinic acid formation > glutamyl-tRNA reductase regulation
